Tetrahydrofolate biosynthesis in Fusarium globosum

Class: Cofactor biosynthesis. Proteins placed by automatic annotation (unreviewed entries).

Sub-pathway: 4-aminobenzoate from chorismate
Step 1 of 2: aminodeoxychorismate synthase (EC 2.6.1.85). Genes: FGLOB1_4191 (A0A8H5YI64), FGLOB1_4544 (A0A8H6DD24)
  chorismate + L-glutamine = 4-amino-4-deoxychorismate + L-glutamate [RHEA:11672]

Sub-pathway: 7,8-dihydrofolate from 2-amino-4-hydroxy-6-hydroxymethyl-7,8-dihydropteridine diphosphate and 4-aminobenzoate
Step 1 of 2: dihydropteroate synthase (EC 2.5.1.15); 2-amino-4-hydroxy-6-hydroxymethyldihydropteridine diphosphokinase (EC 2.7.6.3); dihydroneopterin aldolase (EC 4.1.2.25). Genes: FGLOB1_11596 (A0A8H5XSP3)
  (7,8-dihydropterin-6-yl)methyl diphosphate + 4-aminobenzoate = 7,8-dihydropteroate + diphosphate [RHEA:19949]
  6-hydroxymethyl-7,8-dihydropterin + ATP = (7,8-dihydropterin-6-yl)methyl diphosphate + AMP + H(+) [RHEA:11412]
  7,8-dihydroneopterin = 6-hydroxymethyl-7,8-dihydropterin + glycolaldehyde [RHEA:10540]
